ITSN1
Organism: Homo sapiens

Predicted complexes listed under this subunit:
RAB9A, TRIP13, ITSN1, SKIC3 [Havugimana2012]
SKIC2, ITSN1, SKIC3, SETD3, NDOR1 [Havugimana2012]
GCAT, CAT, NAGA, AGXT, COL4A3, ITSN1, CLYBL, ALDH8A1 [hu.MAP2]